Organism: Caulobacter vibrioides CB15. Proteins placed by automatic annotation (unreviewed entries).

Sub-pathway: isocitrate from oxaloacetate
Step 1 of 2: citrate synthase (unknown stereospecificity) (EC 2.3.3.16); citrate (Si)-synthase (EC 2.3.3.1). Genes: CC_3642 (Q9A2C3), CC_1906 (Q9A720)
  oxaloacetate + acetyl-CoA + H2O = citrate + CoA + H(+) [RHEA:16845]
Step 2 of 2: aconitate hydratase (EC 4.2.1.3); 2-methylisocitrate dehydratase (EC 4.2.1.99). Genes: CC_3667 (Q9A299)
  citrate = D-threo-isocitrate [RHEA:10336]
  (2S,3R)-3-hydroxybutane-1,2,3-tricarboxylate = 2-methyl-cis-aconitate + H2O [RHEA:17941]

Sub-pathway: succinate from succinyl-CoA (ligase route)
Step 1 of 1: succinate--CoA ligase (ADP-forming) (EC 6.2.1.5); succinate--CoA ligase (GDP-forming) (EC 6.2.1.4). Genes: sucD (CC_0338, Q9AB93)
  succinate + ATP + CoA = succinyl-CoA + ADP + phosphate [RHEA:17661]
  GTP + succinate + CoA = succinyl-CoA + GDP + phosphate [RHEA:22120]

Sub-pathway: fumarate from succinate (eukaryal route)
Step 1 of 1: succinate dehydrogenase (EC 1.3.5.1). Genes: CC_3527 (Q9A2N0), CC_3526 (Q9A2N1)
  a quinone + succinate = fumarate + a quinol [RHEA:40523]

Not placed at a step:
Other members. Genes: CC_3643 (Q9A2C2), CC_3528 (Q9A2M9)

Pathway: tricarboxylic acid cycle (carbohydrate metabolism) in Caulobacter vibrioides CB15.
